Organism: Drosophila melanogaster. Proteins placed by automatic annotation (unreviewed entries).

Sub-pathway: L-kynurenine from L-tryptophan
Step 2 of 2: arylformamidase (EC 3.5.1.9). Genes: KFase (CG9542, X2J8X6)
  N-formyl-L-kynurenine + H2O = L-kynurenine + formate + H(+) [RHEA:13009]

Pathway: L-tryptophan degradation via kynurenine pathway (amino-acid degradation) in Drosophila melanogaster.
